External stimuli response > pathogen > effector-triggered immunity (ETI) network > RIN4-RPM1 immune signalling > RIN4-regulatory factor (GCN4)
Aegilops tauschii, MapMan bin assignment (PLAZA 5.0)

Identifier: 26.9.2.2.4
Parent bin: External stimuli response > pathogen > effector-triggered immunity (ETI) network > RIN4-RPM1 immune signalling

Genes assigned to this bin (3):
- AET3Gv20798700
- AET7Gv20137800
- AET1Gv20959000
